L-arginine biosynthesis in Halorubrum aquaticum

Class: Amino-acid biosynthesis. Proteins placed by automatic annotation (unreviewed entries).

Sub-pathway: carbamoyl phosphate from bicarbonate
Step 1 of 1: carbamoyl-phosphate synthase (glutamine-hydrolyzing) (EC 6.3.5.5). Genes: carA (SAMN04488066_10258, A0A1I2ZGA4)
  hydrogencarbonate + L-glutamine + 2 ATP + H2O = carbamoyl phosphate + L-glutamate + 2 ADP + phosphate + 2 H(+) [RHEA:18633]
  L-glutamine + H2O = L-glutamate + NH4(+) [RHEA:15889]
Step 1 of 1: carbamoyl-phosphate synthase (glutamine-hydrolyzing) (EC 6.3.5.5); carbamoyl-phosphate synthase (ammonia) (EC 6.3.4.16). Genes: carB (SAMN04488066_11363, A0A1I3BL42)
  hydrogencarbonate + L-glutamine + 2 ATP + H2O = carbamoyl phosphate + L-glutamate + 2 ADP + phosphate + 2 H(+) [RHEA:18633]
  hydrogencarbonate + NH4(+) + 2 ATP = carbamoyl phosphate + 2 ADP + phosphate + 2 H(+) [RHEA:18029]

Sub-pathway: L-arginine from L-ornithine and carbamoyl phosphate
Step 2 of 3: argininosuccinate synthase (EC 6.3.4.5). Genes: argG (SAMN04488066_11061, A0A1I3B8K8)
  L-citrulline + L-aspartate + ATP = 2-(N(omega)-L-arginino)succinate + AMP + diphosphate + H(+) [RHEA:10932]
Step 3 of 3: argininosuccinate lyase (EC 4.3.2.1). Genes: argH (SAMN04488066_11060, A0A1I3B7U1)
  2-(N(omega)-L-arginino)succinate = fumarate + L-arginine [RHEA:24020]

Not placed at a step:
Member: [amino-group carrier protein]-6-phospho-L-2-aminoadipate reductase (EC 1.2.1.103); [amino-group carrier protein]-5-phospho-L-glutamate reductase (EC 1.2.1.106). Genes: lysY (SAMN04488066_11057, A0A1I3B8G6)
  [amino-group carrier protein]-C-terminal-N-(1-carboxy-5-oxopentan-1-yl)-L-glutamine + phosphate + NADP(+) = [amino-group carrier protein]-C-terminal-N-(1-carboxy-5-phosphooxy-5-oxopentan-1-yl)-L-glutamine + NADPH + H(+) [RHEA:41948]
  [amino-group carrier protein]-C-terminal-gamma-(L-glutamyl-5-semialdehyde)-L-glutamate + phosphate + NADP(+) = [amino-group carrier protein]-C-terminal-gamma-(5-phospho-L-glutamyl)-L-glutamate + NADPH + H(+) [RHEA:52668]
Member: [amino group carrier protein]-gamma-(L-lysyl)-L-glutamate aminotransferase (EC 2.6.1.118); [amino-group carrier protein]-gamma-(L-ornithyl)-L-glutamate aminotransferase (EC 2.6.1.124). Genes: lysJ (SAMN04488066_11055, A0A1I3B7P3)
  [amino-group carrier protein]-C-terminal-gamma-(L-lysyl)-L-glutamate + 2-oxoglutarate = [amino-group carrier protein]-C-terminal-N-(1-carboxy-5-oxopentan-1-yl)-L-glutamine + L-glutamate [RHEA:41952]
  [amino-group carrier protein]-C-terminal-gamma-(L-ornithyl)-L-glutamate + 2-oxoglutarate = [amino-group carrier protein]-C-terminal-gamma-(L-glutamyl-5-semialdehyde)-L-glutamate + L-glutamate [RHEA:52672]
Member: [amino-group carrier protein]-L-glutamate 6-kinase (EC 2.7.2.19); [amino-group carrier protein]-L-2-aminoadipate 6-kinase (EC 2.7.2.17). Genes: lysZ (SAMN04488066_11056, A0A1I3B7T7)
  [amino-group carrier protein]-C-terminal-gamma-(L-glutamyl)-L-glutamate + ATP = [amino-group carrier protein]-C-terminal-gamma-(5-phospho-L-glutamyl)-L-glutamate + ADP [RHEA:52632]
  [amino-group carrier protein]-C-terminal-N-(1,4-dicarboxybutan-1-yl)-L-glutamine + ATP = [amino-group carrier protein]-C-terminal-N-(1-carboxy-5-phosphooxy-5-oxopentan-1-yl)-L-glutamine + ADP [RHEA:41944]
Member: [amino group carrier protein]-ornithine hydrolase (EC 3.5.1.132); [amino group carrier protein]-lysine hydrolase (EC 3.5.1.130). Genes: lysK (SAMN04488066_11054, A0A1I3B7P8)
  [amino-group carrier protein]-C-terminal-gamma-(L-ornithyl)-L-glutamate + H2O = [amino-group carrier protein]-C-terminal-L-glutamate + L-ornithine [RHEA:52676]
  [amino-group carrier protein]-C-terminal-gamma-(L-lysyl)-L-glutamate + H2O = [amino-group carrier protein]-C-terminal-L-glutamate + L-lysine [RHEA:48684]
